# Protein modification > phosphorylation > protein kinase (TLK)

Organism: Hordeum vulgare
Source: MapMan bin assignment (PLAZA 5.0)

Genes assigned to this bin (1):
- Horvu_MOREX_5H01G565500

Identifier: 18.4.20
Parent bin: Protein modification > phosphorylation
